Organism: Arabidopsis thaliana
Source: PlantRegMap
Method: promoter scan with the factor's binding motif, no further support

Genes with the motif in their promoter (1264):
NUDT22, RAD23C, AT1G04930, AT5G44710, AT3G24570, CRK24, AT2G46910, AT4G36600, AT3G45580, AT5G44345, AT3G46080, ARI9, AT1G70250, AT5G25440, MBD9, AT3G28810, ABCG31, AT3G60320, CIPK9, emb1513, AT5G16375, LBD11, IMD1, AT2G44770, AT5G58490,
AT2G40650, AT4G01040, CPK30, AT5G10700, SIC, AT3G50420, MTP11, TRX3, AT3G18150, THY-2, AT5G21970, AT4G14548, AT1G48210, AT1G73320, AT3G62530, CINV1, AT2G34185, RAB1C, AT1G77540, AT2G33420, AT2G29800, AT5G03830, AT1G74060, AT1G22080, AT2G39100,
CIPK17, AT1G36070, AT2G39260, SDN2, AT4G10630, AT1G31760, PHF1, ATKRS-1, AT4G20580, AT1G05930, AT5G38520, AT1G63390, AT5G15880, KAO2, AT1G52110, AT5G27410, ABCE1, LST8-1, AT5G25550, AT4G21820, HY5, EDA11, AT4G20620, AT2G32320, AT4G16915,
YLS8, RAN4, AT2G45685, AT1G21160, AQI, AT1G75200, AT1G51370, AT1G24735, DEG2, AT1G48730, ATPUP13, AT1G08220, AT2G11623, AT2G32090, FRA1, AT3G60270, AT5G35930, AT1G11990, eIFiso4G2, RAN-1, ATL63, AT3G18530, AT5G27730, AT5G09390, AT1G23100,
AT3G02790, HAM2, SIRB, AT2G29590, PUM13, AT1G27470, AT3G13500, AT1G68340, AT3G44006, AT1G71370, AT3G59640, AT3G47530, AT2G44820, AT5G22730, AT5G38370, AT1G28760, AT1G09730, TRFL7, TAF12, AT5G60580, AT3G47830, AT1G79915, AT2G29770, AT5G26100, AT4G20760,
AT1G68280, AT2G29830, AT4G07786, AT3G62370, AT3G15110, AT5G23535, AT5G63085, AT1G36150, CER9, XRCC2, PAP23, AT4G09660, SUC9, AT4G01328, AT1G55000, AT4G30310, ASHH1, AT1G51580, AT1G34300, EMB25, Cand7, RPL23AA, AT3G09890, AT1G32420, BPM4,
AT3G14060, HDA08, AT2G43700, AT5G09830, RABA2c, AT5G58610, HSFA7A, AT1G25300, AT4G17565, AT1G61020, PQL3, SIGF, AT3G21945, AT1G68200, AT5G27330, AT5G55640, AT2G17360, ARI12, RPA1A, AT3G18570, AT1G11710, RHC2A, AT1G54310, AT2G39790, CPK34,
AT5G43680, AT1G33710, AT5G05420, AT1G47497, AT5G13590, AT3G44430, ERF10, AT3G46470, AT5G03350, AT2G07835, AT5G27460, AT3G16750, AT1G12180, AT4G10596, AT3G62500, AT4G09587, AT3G43340, AT5G18790, AT3G24850, AT2G40095, AT5G63080, ATS, AT1G56130, AT3G10986, AT5G57565,
AT1G48230, AT5G04790, AT4G18300, AT1G65907, AT2G41650, SDRB, AT5G52530, AT4G09810, AT4G19390, AT2G46050, AT3G14740, XRN2, FOP1, AT1G24290, HEB1, MBD6, NHL8, AT1G63300, AT1G55380, MIR404, AT5G15175, AT2G41910, GS1, AAE5, AT1G55090,
AT4G24025, SWAP70, MIR777, AT4G19865, AT4G34910, ATK1, AT4G25710, AT5G06590, AT3G01142, AT3G24580, AT2G42920, REV3, AT4G26390, AT4G35295, AT1G20420, APR2, ARP6, AT2G40450, AT5G66080, AT5G65880, AT5G16160, AT2G39782, AT5G16470, AT5G35890, AT3G10610,
AT5G06330, AT3G61260, AT1G12020, AT2G40660, AT3G19920, AT3G54750, AT3G48810, AT5G48530, AT1G48750, AT4G19970, MEE12, AT1G05280, AT5G59060, AT2G17810, AT2G35637, AT2G04230, AT2G44578, MAA3, AT5G01590, AT1G59885, STN8, AT3G62360, TUA2, AT1G61920, AT1G77370,
AT1G27420, ATRPAC42, AT2G36895, AT5G41270, AT2G44195, EDA6, PLSP1, PD1, AT2G41980, AT1G25097, AT2G19920, AT5G48200, AT5G06890, AT5G19025, PPR40, AT5G60590, AT2G31550, AT2G05760, AT3G48620, AT1G07990, AT1G75340, PRMT10, AT1G34580, OTLD1, AT-HSFA7B,
MAP1D, AT2G22030, AT5G41590, AT5G50780, AT3G27329, emb2204, DBR1, AT1G55365, AT2G16020, AT4G02740, MIR823, CYP71B21, AT2G47844, NF-YC6, AT5G45220, AT1G80470, AT4G32350, AT5G63480, AT5G27990, UMAMIT37, AGL62, PLDBETA2, LYK5, AT2G36920, RPT5B,
AT1G76960, AT1G43860, AT1G66345, AT4G02210, AT1G43580, AT1G73325, AT1G76728, AT3G30456, AFP2, AT5G05120, AT3G49796, AT5G35400, AT2G35970, AT3G42310, AT2G26380, AT1G49245, ATE2, AT3G33393, AT4G15730, AT1G09110, AT4G26385, AT3G21990, AT5G18260, AT5G04050, AT1G03940,
SELT, AT3G46050, AT2G43690, GFA2, HMGB5, AT1G52550, NRAMP1, AT5G11650, AT3G13190, AT5G60080, AT5G45200, CYP77A5P, ATMRK1, TUA5, AT1G47940, AT1G18540, AT4G01990, ATR, AT5G17900, AT5G44090, AT4G36140, AT2G46420, AT1G21327, AT1G15125, AT1G64583,
ENODL18, AT1G73710, AT3G16760, AT5G22700, AT1G24996, NDPK2, AT3G04750, AT4G27660, VIM1, AT5G16980, AT1G03910, MLO9, AT5G57830, AT3G23020, AT3G13030, AT2G27480, AT1G20410, RUL1, ARC3, AT2G29810, AT5G07890, AT3G61550, AT1G74400, AT3G15940, MAPKKK17,
UGD1, MSRA5, AT1G37000, AT1G78915, AT1G53530, AT4G03620, AT4G00895, FIP2, AT5G55410, SIGA, AT3G05130, AT1G49610, AT2G43760, HEMC, DRT100, AT1G53780, AT1G63280, AT2G23348, IPP2, MED9, AT1G27880, AGP17, PUX5, AT5G03220, AT3G15351,
CALS1, AT1G55535, SEF, AT3G01513, AT5G06580, AT1G20490, LGT9, AT1G62780, AT5G26830, AT1G36078, AT3G18620, AT5G16740, AT1G21960, AT3G50140, AT5G12910, CYP71A19, RMA3, AT4G01330, AT3G25805, COPT3, MEF8, AT5G25400, AT3G02590, AT1G32010, AT1G17330,
AT4G17920, AT5G17000, AT4G00990, AT4G20630, AT3G45740, AT5G38500, AT1G67300, FBA4, AT2G19680, AT4G20560, AT5G23411, AT3G21960, AT3G17740, AT5G40520, AT3G50250, PLAT3, AT3G13830, AT3G06630, AT4G24070, AT3G01930, EMB2762, AT4G02655, AT2G16190, AT1G70581, GUT15,
AT1G10530, SIEL, TIF3B1, AT4G31250, AT5G45973, AT2G35075, AT4G22400, AT5G06490, AT5G44900, SPL2, AT1G04910, AT3G25210, ELC, AT2G45290, EYE, AT2G04340, AT1G80750, CIPK7, AT1G50000, UCNL, AT5G55855, CPSF73-I, AT5G06010, AT1G79075, AT2G11651,
AT2G47115, AT1G26470, AT5G02450, AT1G35617, cpHsc70-1, RHA1B, AT3G13275, FLA8, LRX3, AT4G11393, AT4G18590, AT3G45110, AT5G08420, AT3G06470, TOP3A, NAC077, AT2G13440, PRT1, AT5G03100, AT1G15530, AT4G20540, AT5G41690, AT3G47630, AT5G27400, AT4G39060,
AT4G11870, AT5G49435, OTP43, AT3G23940, AT1G15790, AUG7, AT1G79780, ORTHL, TRXF2, AT1G25025, PPT1, AT1G27008, AT1G21000, AT3G55590, NRPA2, AT5G10540, EIL2, AT4G04957, NDF5, AT3G47000, AT1G01930, TBL42, AT2G04090, FLA15, AT1G51310,
AT5G60010, AT2G41190, AT1G29355, AT1G01870, HHP3, NAC004, AT2G42670, HKL3, AT2G06000, AT3G26147, FdC2, CNGC16, SBT3.5, GLN1.3, AT1G72810, LBD1, AT2G25520, BGAL16, AT4G17483, AT1G67160, EXT6, AT1G77350, ABCE3, AT3G21330, TBL1,
AT1G07830, AT3G24516, HDG10, AT5G10920, AT3G28410, CYP89A6, MTHFR1, AT5G03905, AT2G30220, AT1G54120, NRAMP6, AT3G51270, SUS3, AT3G32905, AT2G19280, RLP55, AT1G24822, PUM14, BSK9, AT5G01075, AT1G22882, AT4G14905, AT2G24513, NIG, AT1G71490,
AT4G27050, AT4G16900, DOF4.3, AT1G15175, AT5G26180, AT3G44950, AT3G19740, AT1G31150, AT4G25719, AT4G19270, RBP45B, SPX4, AT3G02630, DRM2, AT2G42650, AT1G18940, AT1G29680, AT5G54550, AT1G03140, AT3G18190, RLP16, SOS4, AT3G44770, SNX2b, AT5G14990,
AT5G36690, PHT3;1, AT5G01910, AT4G02750, AtLEA4-1, AT1G19490, MIRO2, UREF, AT2G42450, AT5G60730, AT2G14700, AT4G32265, AT2G19060, AT3G12650, AT1G05350, HTR11, SDN3, AT2G26030, GOA, AT2G28920, AT4G20650, AT3G50180, EXP3, AT1G11630, AT1G01940,
AT3G14960, TIM23-1, AT1G33120, AT4G30150, AT4G14390, AT1G23037, AT2G42720, AT1G06960, AT2G18917, AT2G46290, AT1G74390, Cand6, AT1G23465, AT1G03687, AT1G23970, AT2G20635, AT2G21550, RCY1, AT3G11964, AT3G32896, RGTA1, AT5G65340, NF-YB11, FRL1, PGSIP2,
AT5G11760, LCV3, AT5G65615, AT3G01630, RAD5, AT5G35604, AT4G24030, PAKRP1, AT5G28040, AT1G21320, AT3G44830, AT4G04925, RBL, RLP50, PUM20, AT4G10750, MEE50, AT2G20250, AT5G27650, AT3G51560, AT3G15780, EXPA9, WAKL5, HAG1, AT5G63440,
SKIP4, AT1G12130, AT1G28940, AT3G45030, DMS11, AT1G44990, AT3G32200, AT1G76965, AT3G47050, AT1G19460, AT3G46070, AT2G43990, AT2G45930, ATZW10, AT2G42485, AT1G35900, AT3G62710, AT4G02725, PGSIP1, ATXR2, AT5G04047, AT5G47930, AT2G03280, AT4G20600, GA3OX4,
AT3G32920, AT1G52660, EMB2770, MED6, AT4G05095, AT3G09750, AT1G73875, AT3G57440, AT3G29765, AT2G01310, AT3G42150, AT2G01554, AT1G78840, AT5G24070, AT3G23420, ty2, MKK10, AT3G17845, AT5G15220, AT1G50380, AT5G65575, AT1G55625, AT1G61690, AT4G20640, AT1G71430,
AT4G38670, AT2G47250, AT5G57890, AT4G02220, THM1, SDR5, AT1G19620, AT1G66440, AT2G16200, PRD1, DIM1A, AT1G48580, AT5G46160, ABCG32, SYN1, AT3G15010, AT2G37690, CYP94B3, AT3G50190, AT3G27770, UGT71C3, AT1G16220, RHS13, AT4G18860, AER,
AT3G04854, CRK36, AT5G38990, AT1G27090, Mik, TAFII21, AT1G77340, AT1G30475, DEG15, TDP1, AT3G25660, PDV2, CXE13, AT2G10920, AT1G27860, AT2G45940, AT4G19580, AT5G27470, AT2G01050, AT2G06667, AT1G48200, AT5G45490, GIK, AT1G63400, AT3G61105,
AT3G44240, AT5G61180, AT5G53010, AT3G03702, SMO2-2, AT2G39415, FD3, PHB2, AT2G02440, AT5G09655, OSH1, SPHK2, AT1G62181, AT3G47890, AT1G11125, AT1G23600, SMO1-2, AT1G74330, AT2G25320, AT5G55135, AT3G62200, ARI10, AT4G29415, AT3G50540, AT3G04600,
AT4G21300, AT4G29410, HPL1, GATL2, GEA6, KCS4, AT2G19850, EULS3, SRS, GRP23, NRPB5, CDKD1;3, AT5G09540, AT1G34110, UMAMIT16-psi, AT3G51265, AT1G65070, AT5G57300, AT5G18800, AT1G28307, SPL10, AT3G13175, FER3, AT2G16340, AT5G58000,
WYR, AT2G05220, RRP4, CHX25, AT5G11240, AT5G36780, AT1G28500, HIS1-3, AT5G17847, AT1G72950, AT2G18780, AT4G39240, AT4G38225, GLT1, AT1G62421, AT3G56300, AT1G32520, AT4G10845, AT4G35530, AT5G21030, AT1G75210, AT1G32290, GDPD5, AT3G24216, AT5G43245,
AT5G01670, MHX, PYL7, AT3G56840, AT1G68300, AT5G02700, AT1G65080, AT1G23950, AT1G67170, PP2-A7, UBC32, AT3G32930, GSTU13, AT3G15180, RRS1, AT2G37110, RBCS2B, AT1G27480, LBD4, AT1G05650, AT5G52380, PHYD, AT4G04402, AT5G53080, c-NAD-MDH1,
AT1G09483, AT4G22760, AT5G11430, NRAMP2, AT4G05170, EXO70D1, AT5G28590, AT3G15111, AT3G24506, U6-29, AUG2, AT2G30020, AT3G27865, AT3G21000, CNBT1, EXO84B, AT1G44770, AMT1;4, AT4G23500, AT2G11626, ARV1, AT3G12835, AT5G26731, AT2G44410, AT5G25475,
AT2G28960, AT2G20835, EIP9, AT5G24050, AT4G39753, AT3G50430, AT2G44700, AT5G14011, AT1G06002, AT1G55675, AT5G04885, AT4G12510, AT1G55030, PFC1, AT5G63370, AT3G25430, AT2G33180, AT1G51380, AT5G01445, AT2G35920, AT2G32160, DOF4.5, AT5G67510, GEM, AtSPO22,
MTA, CDT1, ATE1, AT5G18330, AT2G39975, PUB39, AT4G25386, AT2G37730, AT5G41265, AT4G14840, AT3G19440, PLL1, AT2G04790, AT5G54000, WTF9, AT5G55680, PSL4, AT1G09520, AT5G41540, AT1G33940, AT3G08505, AT2G19572, emb1187, OS9, AT3G06570,
AT3G54363, AT4G01593, AT5G26840, AT3G22345, AT1G24360, AT1G54930, AT4G20550, AT3G04850, AT1G68935, AT4G20570, AT5G58480, FIS1B, AT5G57345, CCP3, AT3G21295, ATMG00660, AT3G13226, SBT4.13, AT3G47380, AT5G42635, POR C, AtPOT1b, APPR6, AT1G50350, AT3G15356,
AT1G43310, AT1G09280, AT3G26920, AT2G46060, AT5G40530, AT1G45015, DES1, AT3G61340, AT4G24840, LHCB6, OFP9, PSD2, AT5G48040, AT3G54366, AT4G10740, AT1G71420, AT3G51180, NIG1, AT4G36550, AT1G01250, AT5G18740, AT3G04890, AT5G32450, BLOS1, SOB3,
AT4G08867, AT1G25180, AT3G26922, AT4G28440, AT1G07025, AT5G10710, AT3G48800, RIBA2, AT4G18580, PGP10, AT3G24690, AT5G35290, AT2G02061, AT3G48237, AT2G13463, KMS2, NMNAT, AT1G25682, RPL24, AT3G13180, AT5G02950, AAE18, AT1G27430, AT2G20784, AT1G29630,
AT4G20670, AT3G18230, AT4G01023, AT5G23700, AT5G57567, AT5G05657, PAB4, AT2G07440, AT3G17720, AT4G20840, AT3G01705, AT3G60960, FLA13, AT5G09380, NF-YC7, AT1G33080, AT2G18770, MEF14, AT1G61700, AT5G62330, AT1G07820, AT1G05925, AT1G38950, AT3G56130, DER2.1,
SAM-2, AT5G02430, PTP1, AT4G28180, KEA4, AT4G30100, AT1G76954, AT1G25112, MGT4, AT2G07363, AT2G01422, AT3G02650, AT4G11355, AT1G02620, AT5G41170, MCM8, DRT102, AT5G49040, FLA14, AT3G28899, AT4G10800, AT3G06150, AT5G10625, MIR156h, AT5G18040,
AT3G42130, AT2G04235, AT1G77122, AT4G20030, NAC014, AT4G23330, AT1G64850, AT5G59070, CYP98A9, AT1G63810, CIPK4, AT3G13882, AT1G01448, AT3G28430, AT4G00893, AT2G26790, AT2G12190, AT3G57460, ABCG8, AT1G72900, AT2G44640, AT5G64400, NTMC2T5.1, AT1G48280, AT1G23680,
RH1, AT4G20530, PGY2, AT4G03460, AT4G20610, AT2G40316, AT3G02080, HA5, NRPB8B, AT5G41860, THO5, AT2G46300, AT5G47455, AT2G43720, AT5G62950, AAC2, AT4G14820, AT5G09560, AT5G28821, AT5G05910, AT4G13130, AT5G57950, MBP1, AT2G31920, AT5G66840,
AT1G24851, AT5G33280, NDB2, AT2G32179, MYB87, AT2G26810, AT4G20590, AT5G04800, AT3G03980, AT1G19260, AT5G18005, AT1G78280, NdhN, AT5G09210, DAU2, G6PD5, AT5G32613, AT5G06350, AT3G25490, AT5G24593, PRMT1A, FRI, ALMT9, AT4G14170, AE7,
RPS4, AT4G06583, AT3G26390, AT3G43583, AT2G15110, RAN3, AT1G08750, FBS4, AT1G51210, NOF1, emb1967, AT1G74456, AT3G13440, AT4G03090, AT3G29050, GSL1, AT1G12230, AT3G45525, AT1G53080, AT1G77420, EBS1, AT1G33840, AT5G28262, AT3G29036, AT4G05490,
AT4G39590, AT3G55780, AT4G16215, AT5G65610, BRCA2(IV), AT2G32000, AT4G21580, CPNIFS, AT5G26810, AT1G74770, AT5G45428, AT1G17520, AT5G35300, ATUBC2-1, AT3G06970, AT3G60300, AT4G11800, SSP, UMAMIT40, HDA15, AT2G37680, AT5G39020, AT5G25450, AT1G47915, AT4G12005,
AT5G66540, AT3G29330, GLP5, AT2G42480, AT3G23750, XDH2, MEE48, AT4G20080, DABB1, AT1G06515, AT4G28930, AT1G78265, AT2G33160, AT1G68238, ATMG00665, NMD3, AT1G62422, AT4G17910, AT4G00005, TRFL5, AT1G10000, WTF1, ACP5, PAP2, AT3G18260,
AT1G06900, AT3G24332, AT4G19980, AT1G14970, AT1G16210, AT4G14810, AT4G01200, AT4G34090, AT5G14150, PRA1.E, AT4G05460, AT3G49645, EMP1, AT2G31981

Regulon: ERF73 targets
Transcription factor gene: AT1G72360
Family: ERF
Product: Integrase-type DNA-binding superfamily protein
